Organism: Kordia periserrulae. Proteins placed by automatic annotation (unreviewed entries).

Sub-pathway: L-threonine from L-aspartate
Step 1 of 5: aspartate kinase (EC 2.7.2.4). Genes: C8N46_10780 (A0A2T6BVH0)
  L-aspartate + ATP = 4-phospho-L-aspartate + ADP [RHEA:23776]
Step 1 of 5: aspartate kinase (EC 2.7.2.4); homoserine dehydrogenase (EC 1.1.1.3). Genes: C8N46_102114 (A0A2T6C398), C8N46_101286 (A0A2T6C5W1)
  L-aspartate + ATP = 4-phospho-L-aspartate + ADP [RHEA:23776]
  L-homoserine + NAD(+) = L-aspartate 4-semialdehyde + NADH + H(+) [RHEA:15757]
  L-homoserine + NADP(+) = L-aspartate 4-semialdehyde + NADPH + H(+) [RHEA:15761]
Step 2 of 5: aspartate-semialdehyde dehydrogenase (EC 1.2.1.11). Genes: asd (C8N46_106199, A0A2T6BWW3)
  L-aspartate 4-semialdehyde + phosphate + NADP(+) = 4-phospho-L-aspartate + NADPH + H(+) [RHEA:24284]
Step 4 of 5: homoserine kinase (EC 2.7.1.39). Genes: thrB (C8N46_102113, A0A2T6C311)
  L-homoserine + ATP = O-phospho-L-homoserine + ADP + H(+) [RHEA:13985]
Step 5 of 5: threonine synthase (EC 4.2.3.1). Genes: C8N46_102112 (A0A2T6C321)
  O-phospho-L-homoserine + H2O = L-threonine + phosphate [RHEA:10840]

Pathway: L-threonine biosynthesis (amino-acid biosynthesis) in Kordia periserrulae.
